Organism: Microbacterium protaetiae. Proteins placed by automatic annotation (unreviewed entries).

Member: phosphatidylglycerol--prolipoprotein diacylglyceryl transferase (EC 2.5.1.145). Genes: lgt (ET475_15370, A0A4P6EI51)
  L-cysteinyl-[prolipoprotein] + a 1,2-diacyl-sn-glycero-3-phospho-(1'-sn-glycerol) = an S-1,2-diacyl-sn-glyceryl-L-cysteinyl-[prolipoprotein] + sn-glycerol 1-phosphate + H(+) [RHEA:56712]

Pathway: lipoprotein biosynthesis (diacylglyceryl transfer) (protein modification) in Microbacterium protaetiae.
